DNA replication in Micromonospora palomenae

Class: Genetic information processing. Proteins placed by automatic annotation (unreviewed entries).

Member: ribonucleoside-diphosphate reductase (EC 1.17.4.1). Genes: FHX75_12906 (A0A561WET5), FHX75_12907 (A0A561WEU7)
  a 2'-deoxyribonucleoside 5'-diphosphate + [thioredoxin]-disulfide + H2O = a ribonucleoside 5'-diphosphate + [thioredoxin]-dithiol [RHEA:23252]
